2-deoxy-D-ribose 1-phosphate degradation in Jeotgalibacillus malaysiensis

Class: Carbohydrate degradation. Proteins placed by automatic annotation (unreviewed entries).

Sub-pathway: D-glyceraldehyde 3-phosphate and acetaldehyde from 2-deoxy-alpha-D-ribose 1-phosphate
Step 2 of 2: deoxyribose-phosphate aldolase (EC 4.1.2.4). Genes: deoC (JMA_21920, A0A0B5AU18)
  2-deoxy-D-ribose 5-phosphate = D-glyceraldehyde 3-phosphate + acetaldehyde [RHEA:12821]
